# Galactose metabolism - Solea senegalensis (Senegalese sole)
KEGG pathway ssen00052
Organism: Solea senegalensis (Senegalese sole) (Eukaryotes > Animals > Fishes > other Teleostei)
Projected from a reference pathway through KEGG orthologs, so not all of it need apply to this organism.
Class: Metabolism > Carbohydrate metabolism

## Galactose degradation, Leloir pathway, galactose => alpha-D-glucose-1P (module M00632, complete in this genome)
1) D-Galactose <=> alpha-D-Galactose (R10619, EC 5.1.3.3). Catalysed by aldose 1-epimerase: galm (122781721).
2) alpha-D-Galactose => alpha-D-Galactose 1-phosphate. ATP + alpha-D-Galactose <=> ADP + alpha-D-Galactose 1-phosphate (R01092, EC 2.7.1.6). Catalysed by galactokinase: galk1 (122759168).
3) alpha-D-Galactose 1-phosphate + UDP-glucose <=> UDP-alpha-D-galactose + D-Glucose 1-phosphate. UDP-glucose + alpha-D-Galactose 1-phosphate <=> D-Glucose 1-phosphate + UDP-alpha-D-galactose (R00955, EC 2.7.7.12). Catalysed by UDPglucose--hexose-1-phosphate uridylyltransferase: galt (122761630).
4) UDP-alpha-D-galactose <=> UDP-glucose. UDP-glucose <=> UDP-alpha-D-galactose (R00291, EC 5.1.3.2). Catalysed by UDP-glucose 4-epimerase: gale (122782458).

## Further reactions
  D-Galactose <=> Galactitol. D-Galactose + NADH + H+ <=> Galactitol + NAD+ (R01093, EC 1.1.1.21). Catalysed by aldehyde reductase: akr1b1.2 (122765867).
  D-Tagatose 6-phosphate <=> D-Tagatose 1,6-bisphosphate. D-Tagatose 6-phosphate + ATP <=> D-Tagatose 1,6-bisphosphate + ADP (R03236, EC 2.7.1.11). Catalysed by 6-phosphofructokinase 1: pfkla (122765084), pfkpa (122765097), pfkmb (122768259), 122770465, 122777079.
  D-Tagatose 6-phosphate <=> D-Tagatose 1,6-bisphosphate. CTP + D-Tagatose 6-phosphate <=> CDP + D-Tagatose 1,6-bisphosphate (R03237, EC 2.7.1.11). Catalysed by 6-phosphofructokinase 1: pfkla, pfkpa, pfkmb, 122770465, 122777079.
  D-Tagatose 6-phosphate <=> D-Tagatose 1,6-bisphosphate. UTP + D-Tagatose 6-phosphate <=> UDP + D-Tagatose 1,6-bisphosphate (R03238, EC 2.7.1.11). Catalysed by 6-phosphofructokinase 1: pfkla, pfkpa, pfkmb, 122770465, 122777079.
  D-Tagatose 6-phosphate <=> D-Tagatose 1,6-bisphosphate. ITP + D-Tagatose 6-phosphate <=> IDP + D-Tagatose 1,6-bisphosphate (R03239, EC 2.7.1.11). Catalysed by 6-phosphofructokinase 1: pfkla, pfkpa, pfkmb, 122770465, 122777079.
  D-Galactose <=> Galactitol. D-Galactose + NADPH + H+ <=> Galactitol + NADP+ (R01095, EC 1.1.1.21). Catalysed by aldehyde reductase: akr1b1.2.
  UDP-alpha-D-galactose => Lactose. UDP-alpha-D-galactose + D-Glucose <=> UDP + Lactose (R00503, EC 2.4.1.22). Catalysed by beta-1,4-galactosyltransferase 1: 122774288, b4galt1l (122778195); beta-1,4-galactosyltransferase 2: b4galt2 (122759998).
  Lactose => alpha-D-Glucose + D-Galactose. Lactose + H2O <=> alpha-D-Glucose + D-Galactose (R01678, EC 3.2.1.108, 3.2.1.23). Catalysed by lactase-phlorizin hydrolase: 122759778, 122759794; beta-galactosidase: 122770930, 122771247.
  alpha-D-Glucose <=> alpha-D-Glucose 6-phosphate. ATP + alpha-D-Glucose <=> ADP + alpha-D-Glucose 6-phosphate (R01786, EC 2.7.1.1, 2.7.1.2). Catalysed by hexokinase: 122760946, hk2 (122770011), 122771882, 122771883, 122780044; glucokinase: gck (122769013).
  alpha-D-Glucose 6-phosphate <=> alpha-D-Glucose. alpha-D-Glucose 6-phosphate + H2O <=> alpha-D-Glucose + Orthophosphate (R01788, EC 3.1.3.9). Catalysed by glucose-6-phosphatase: g6pc3 (122759357), g6pc1a.2 (122759371), g6pc1a.1 (122759372).
  alpha-D-Galactosyl-(1->3)-1D-myo-inositol <=> D-Galactose + myo-Inositol. alpha-D-Galactosyl-(1->3)-1D-myo-inositol + H2O <=> myo-Inositol + D-Galactose (R01194, EC 3.2.1.22). Catalysed by alpha-galactosidase: gla (122778797).
  Raffinose => Sucrose. Raffinose + H2O <=> D-Galactose + Sucrose (R01103, EC 3.2.1.22). Catalysed by alpha-galactosidase: gla.
  Sucrose => D-Glucose + D-Fructose. Sucrose + H2O <=> D-Fructose + D-Glucose (R00801, EC 3.2.1.20). Catalysed by maltase-glucoamylase: si (122773422); lysosomal alpha-glucosidase: 122760668, 122760676, 122760680, gaa2 (122771539), 122785018; neutral alpha-glucosidase C: ganc (122783362).
  Melibiose => D-Galactose + D-Glucose. Melibiose + H2O <=> D-Galactose + D-Glucose (R01101, EC 3.2.1.22). Catalysed by alpha-galactosidase: gla.
  Stachyose => D-Galactose + Raffinose. Stachyose + H2O <=> Raffinose + D-Galactose (R03634, EC 3.2.1.22). Catalysed by alpha-galactosidase: gla.
  D-Gal alpha 1->6D-Gal alpha 1->6D-Glucose => Melibiose + D-Galactose. D-Gal alpha 1->6D-Gal alpha 1->6D-Glucose + H2O <=> D-Galactose + Melibiose (R05549, EC 3.2.1.22). Catalysed by alpha-galactosidase: gla.
  D-Glucose 1-phosphate <=> UDP-glucose. UTP + D-Glucose 1-phosphate <=> Diphosphate + UDP-glucose (R00289, EC 2.7.7.9). Catalysed by UTP--glucose-1-phosphate uridylyltransferase: 122771074, ugp2b (122782004).
  D-Glucose 1-phosphate <=> alpha-D-Glucose 6-phosphate (R00959, EC 5.4.2.2). Catalysed by phosphoglucomutase: 122778600, pgm1 (122780373); phosphoglucomutase / phosphopentomutase: pgm2 (122771652).
  3-beta-D-Galactosyl-sn-glycerol <=> Glycerol + D-Galactose. 3-beta-D-Galactosyl-sn-glycerol + H2O <=> D-Galactose + Glycerol (R01104, EC 3.2.1.22). Catalysed by alpha-galactosidase: gla.
  Epimelibiose <=> D-Mannose + D-Galactose. Epimelibiose + H2O <=> D-Mannose + D-Galactose (R01329, EC 3.2.1.22). Catalysed by alpha-galactosidase: gla.
  Melibiitol <=> D-Sorbitol + D-Galactose. Melibiitol + H2O <=> D-Sorbitol + D-Galactose (R02926, EC 3.2.1.22). Catalysed by alpha-galactosidase: gla.

## Modules complete in this genome
  Galactose degradation, Leloir pathway, galactose => alpha-D-glucose-1P (M00632)
  UDP-Gal biosynthesis, Gal => UDP-Gal (M00554)
